# Ether lipid metabolism - Pectobacterium versatile
KEGG pathway pvz00565
Organism: Pectobacterium versatile (Prokaryotes > Bacteria > Enterobacteria > Pectobacterium)
Derived from the reference map by orthology, which does not show that the pathway is active here.
Class: Metabolism > Lipid metabolism

[Reactions]
* O-1-Alk-1-enyl-2-acyl-sn-glycero-3-phosphoethanolamine => 1-(1-Alkenyl)-sn-glycero-3-phosphoethanolamine. O-1-Alk-1-enyl-2-acyl-sn-glycero-3-phosphoethanolamine + H2O <=> 1-(1-Alkenyl)-sn-glycero-3-phosphoethanolamine + Carboxylate (R07379, EC 3.1.1.4). Catalysed by phospholipase A1/A2: pldA (OA04_42290).
* 1-Radyl-2-acyl-sn-glycero-3-phosphocholine => 1-Organyl-2-lyso-sn-glycero-3-phosphocholine. 1-Radyl-2-acyl-sn-glycero-3-phosphocholine + H2O <=> 1-Organyl-2-lyso-sn-glycero-3-phosphocholine + Carboxylate (R07387, EC 3.1.1.4). Catalysed by phospholipase A1/A2: pldA.
